# Propanoate metabolism - Sinorhizobium kummerowiae
KEGG pathway skm00640
Organism: Sinorhizobium kummerowiae (Prokaryotes > Bacteria > Alphaproteobacteria > Sinorhizobium)
Projected from a reference pathway through KEGG orthologs, so not all of it need apply to this organism.
Class: Metabolism > Carbohydrate metabolism

[Propanoyl-CoA metabolism, propanoyl-CoA => succinyl-CoA (module M00741, complete in this genome)]
(1) Propanoyl-CoA => (S)-Methylmalonyl-CoA. ATP + Propanoyl-CoA + HCO3- <=> ADP + Orthophosphate + (S)-Methylmalonyl-CoA (R01859, EC 6.4.1.3). Catalysed by propionyl-CoA carboxylase alpha subunit: PZL22_000662; propionyl-CoA carboxylase beta subunit: PZL22_000661.
(2) (S)-Methylmalonyl-CoA <=> (R)-Methylmalonyl-CoA. (R)-Methylmalonyl-CoA <=> (S)-Methylmalonyl-CoA (R02765, EC 5.1.99.1). Catalysed by methylmalonyl-CoA/ethylmalonyl-CoA epimerase: mce (PZL22_001441).
(3) (R)-Methylmalonyl-CoA <=> Succinyl-CoA (R00833, EC 5.4.99.2). Catalysed by methylmalonyl-CoA mutase: scpA (PZL22_000663).

[Further reactions]
- Propenoyl-CoA <=> 3-Hydroxypropionyl-CoA. 3-Hydroxypropionyl-CoA <=> Propenoyl-CoA + H2O (R03045, EC 4.2.1.17). Catalysed by enoyl-CoA hydratase: PZL22_003983; 3-hydroxyacyl-CoA dehydrogenase / enoyl-CoA hydratase / 3-hydroxybutyryl-CoA epimerase: PZL22_004137.
- 3-Oxopropanoate => Acetyl-CoA. 3-Oxopropanoate + CoA + NAD+ <=> Acetyl-CoA + CO2 + NADH + H+ (R00705, EC 1.2.1.18, 1.2.1.27). Catalysed by malonate-semialdehyde dehydrogenase (acetylating) / methylmalonate-semialdehyde dehydrogenase: PZL22_004327.
- 3-Oxopropanoate => Acetyl-CoA. 3-Oxopropanoate + CoA + NADP+ <=> Acetyl-CoA + CO2 + NADPH + H+ (R00706, EC 1.2.1.18). Catalysed by malonate-semialdehyde dehydrogenase (acetylating) / methylmalonate-semialdehyde dehydrogenase: PZL22_004327.
- (Z)-But-2-ene-1,2,3-tricarboxylate <=> (2S,3R)-3-Hydroxybutane-1,2,3-tricarboxylate. (2S,3R)-3-Hydroxybutane-1,2,3-tricarboxylate <=> (Z)-But-2-ene-1,2,3-tricarboxylate + H2O (R04425, EC 4.2.1.99). Catalysed by aconitate hydratase A / 2-methylisocitrate dehydratase: acnA (PZL22_000009), acnA (PZL22_003501).
- (2S,3R)-3-Hydroxybutane-1,2,3-tricarboxylate <=> Succinate. (2S,3R)-3-Hydroxybutane-1,2,3-tricarboxylate <=> Pyruvate + Succinate (R00409, EC 4.1.3.30). Catalysed by isocitrate/methylisocitrate lyase: aceA (PZL22_004312).
- Propanoyl-CoA <=> Propionyladenylate. Propionyladenylate + CoA <=> AMP + Propanoyl-CoA (R00926, EC 6.2.1.1, 6.2.1.17). Catalysed by acetyl-CoA synthetase: PZL22_002932, acs (PZL22_003596); propionyl-CoA synthetase: PZL22_003598.
- Propionyladenylate <=> Propanoate. ATP + Propanoate <=> Diphosphate + Propionyladenylate (R01354, EC 6.2.1.1, 6.2.1.17). Catalysed by acetyl-CoA synthetase: PZL22_002932, acs; propionyl-CoA synthetase: PZL22_003598.
- Propanoyl phosphate <=> Propanoyl-CoA. Propanoyl-CoA + Orthophosphate <=> Propanoyl phosphate + CoA (R00921, EC 2.3.1.8). Catalysed by phosphate acetyltransferase: pta (PZL22_000221).
- Thiamin diphosphate + 2-Oxobutanoate => 2-(alpha-Hydroxypropyl)thiamine diphosphate. 2-Oxobutanoate + Thiamin diphosphate <=> 2-(alpha-Hydroxypropyl)thiamine diphosphate + CO2 (R10996, EC 1.2.4.4). Catalysed by 2-oxoisovalerate dehydrogenase E1 component subunit alpha: PZL22_003249; 2-oxoisovalerate dehydrogenase E1 component subunit beta: PZL22_003250; 2-oxoisovalerate dehydrogenase E1 component: PZL22_000798.
- 2-(alpha-Hydroxypropyl)thiamine diphosphate + Enzyme N6-(lipoyl)lysine <=> Enzyme N6-(S-propyldihydrolipoyl)lysine + Thiamin diphosphate (R10997, EC 1.2.4.4). Catalysed by 2-oxoisovalerate dehydrogenase E1 component subunit alpha: PZL22_003249; 2-oxoisovalerate dehydrogenase E1 component subunit beta: PZL22_003250; 2-oxoisovalerate dehydrogenase E1 component: PZL22_000798.
- Enzyme N6-(S-propyldihydrolipoyl)lysine => Enzyme N6-(dihydrolipoyl)lysine + Propanoyl-CoA. Propanoyl-CoA + Enzyme N6-(dihydrolipoyl)lysine <=> CoA + Enzyme N6-(S-propyldihydrolipoyl)lysine (R10998, EC 2.3.1.168). Catalysed by 2-oxoisovalerate dehydrogenase E2 component (dihydrolipoyl transacylase): PZL22_003251.
- Enzyme N6-(dihydrolipoyl)lysine => Enzyme N6-(lipoyl)lysine. Enzyme N6-(dihydrolipoyl)lysine + NAD+ <=> Enzyme N6-(lipoyl)lysine + NADH + H+ (R07618, EC 1.8.1.4). Catalysed by dihydrolipoyl dehydrogenase: lpdA (PZL22_001611), lpdA (PZL22_003252), lpdA (PZL22_003370).
- Propanoate <=> Propanoyl-CoA. Acetyl-CoA + Propanoate <=> Acetate + Propanoyl-CoA (R00928, EC 2.8.3.1). Catalysed by propionate CoA-transferase: PZL22_003574, PZL22_004969.
- Propanoate <=> Propanoyl phosphate. ATP + Propanoate <=> ADP + Propanoyl phosphate (R01353, EC 2.7.2.1). Catalysed by acetate kinase: PZL22_000109.
- Propenoyl-CoA => Propanoyl-CoA. Propanoyl-CoA + NADP+ <=> Propenoyl-CoA + NADPH + H+ (R00919, EC 1.3.1.-). Catalysed by acrylyl-CoA reductase (NADPH): PZL22_000428.
- 3-Oxopropanoate <=> beta-Alanine. L-Alanine + 3-Oxopropanoate <=> Pyruvate + beta-Alanine (R00907, EC 2.6.1.18). Catalysed by beta-alanine--pyruvate transaminase: PZL22_002736, PZL22_003563.
- beta-Alanine <=> 3-Oxopropanoate. beta-Alanine + 2-Oxoglutarate <=> 3-Oxopropanoate + L-Glutamate (R00908, EC 2.6.1.19). Catalysed by 4-aminobutyrate aminotransferase: PZL22_000111, PZL22_002885.
- Acetyl-CoA => Malonyl-CoA. ATP + Acetyl-CoA + HCO3- <=> ADP + Orthophosphate + Malonyl-CoA (R00742, EC 6.4.1.2). Catalysed by acetyl-CoA carboxylase, biotin carboxylase subunit: accC (PZL22_001477); acetyl-CoA carboxylase carboxyl transferase subunit alpha: PZL22_002985; acetyl-CoA carboxylase carboxyl transferase subunit beta: accD (PZL22_003640); acetyl-CoA carboxylase biotin carboxyl carrier protein: accB (PZL22_001478).
- Malonyl-CoA => Acetyl-CoA. Malonyl-CoA <=> Acetyl-CoA + CO2 (R00233, EC 4.1.1.9). Catalysed by malonyl-CoA decarboxylase: PZL22_005722.
- (S)-Methylmalonate semialdehyde => Propanoyl-CoA. (S)-Methylmalonate semialdehyde + CoA + NAD+ <=> Propanoyl-CoA + CO2 + NADH + H+ (R00935, EC 1.2.1.27). Catalysed by malonate-semialdehyde dehydrogenase (acetylating) / methylmalonate-semialdehyde dehydrogenase: PZL22_004327.
- Succinate <=> Succinyl-CoA. ATP + Succinate + CoA <=> ADP + Orthophosphate + Succinyl-CoA (R00405, EC 6.2.1.5). Catalysed by succinyl-CoA synthetase alpha subunit: sucD (PZL22_003376); succinyl-CoA synthetase beta subunit: sucC (PZL22_003377).
- Glycerone phosphate => Methylglyoxal. Glycerone phosphate <=> Methylglyoxal + Orthophosphate (R01016, EC 4.2.3.3). Catalysed by methylglyoxal synthase: PZL22_003772.
- Methylglyoxal => Hydroxyacetone. Methylglyoxal + NADH + H+ <=> Hydroxyacetone + NAD+ (R10718, EC 1.1.1.-). Catalysed by methylglyoxal reductase: PZL22_001259.
- (S)-Lactate <=> Lactoyl-CoA. Lactoyl-CoA + Propanoate <=> (S)-Lactate + Propanoyl-CoA (R01449, EC 2.8.3.1). Catalysed by propionate CoA-transferase: PZL22_003574, PZL22_004969.

[Compounds on the reference map, across all species]
Acetyl-CoA; Oxaloacetate; Succinate; Thiamin diphosphate; Malonyl-CoA; Succinyl-CoA; beta-Alanine; Propanoyl-CoA; 2-Oxobutanoate; Glycerone phosphate; Propanoate; (S)-Lactate; 3-Oxopropanoate; (S)-Lactaldehyde; Propanal; Acrylic acid; Methylglyoxal; Propane-1,2-diol; (S)-Methylmalonyl-CoA; Propynoate; Lactoyl-CoA; Propenoyl-CoA; 3-Hydroxypropanoate; (R)-Methylmalonyl-CoA; Methylmalonate; 2-Methylcitrate; beta-Alanyl-CoA; Propanoyl phosphate; (Z)-But-2-ene-1,2,3-tricarboxylate; (2S,3R)-3-Hydroxybutane-1,2,3-tricarboxylate; Hydroxyacetone; 3-Hydroxypropionyl-CoA; Propane-1-ol; Propionyladenylate; 2-Hydroxybutanoic acid; 3-Oxopropionyl-CoA; (S)-Methylmalonate semialdehyde; Enzyme N6-(lipoyl)lysine; Enzyme N6-(dihydrolipoyl)lysine; 2-(alpha-Hydroxypropyl)thiamine diphosphate; Enzyme N6-(S-propyldihydrolipoyl)lysine; 2-Methyl-trans-aconitate

[Modules complete in this genome]
- Propanoyl-CoA metabolism, propanoyl-CoA => succinyl-CoA (M00741)

[Related pathways]
- Glycolysis / Gluconeogenesis; Citrate cycle (TCA cycle); Glycine, serine and threonine metabolism; Cysteine and methionine metabolism; Valine, leucine and isoleucine degradation; beta-Alanine metabolism; Pyruvate metabolism; C5-Branched dibasic acid metabolism; Pantothenate and CoA biosynthesis
